Pathway: Protein processing in endoplasmic reticulum - Plasmodium brasilianum
KEGG pathway pbrs04141
Organism: Plasmodium brasilianum (Eukaryotes > Protists > Alveolates > Apicomplexans)
Derived from the reference map by orthology, which does not show that the pathway is active here.
Class: Genetic Information Processing > Folding, sorting and degradation

Interactions and regulation (reference wiring, genes placed by orthology):
  Key: -> activation, -| inhibition, => induced expression, =| repressed expression, --- binding, -+- dissociation, ..> indirect effect, -/- lost interaction, ... state change.
  MKS88_001122 --- MKS88_001357/MKS88_003584; MKS88_001476
  MKS88_002838 -> MKS88_001303/MKS88_002940
  MKS88_001643 --- MKS88_003777; MKS88_001951/MKS88_003150/MKS88_005037

Genes:
  MKS88_003529 (92371616): S-phase kinase-associated protein 1 [K03094]
  MKS88_000746 (92368836): translation initiation factor 2 subunit 1 [K03237]
  MKS88_001399 (92369487): heat shock 70kDa protein 1/6/8 [K03283]
  MKS88_005515 (92373602): cullin 1 [K03347]
  MKS88_002412 (92370500): E3 ubiquitin-protein ligase RBX1 [K03868; EC 2.3.2.32]
  MKS88_000459 (92368549): molecular chaperone HtpG [K04079]
  MKS88_002732 (92370820): ubiquilin [K04523]
  MKS88_004781 (92372868): ubiquitin-conjugating enzyme E2 D [K06689; EC 2.3.2.23]
  MKS88_002766 (92370854): dolichyl-diphosphooligosaccharide---protein glycosyltransferase [K07151; EC 2.4.99.18]
  MKS88_001476 (92369564): GTP-binding protein SAR1 [K07953; EC 3.6.5.-]
  MKS88_004145 (92372232): hypoxia up-regulated 1 [K09486]
  MKS88_005616 (92373703): heat shock protein 90kDa beta [K09487]
  MKS88_001964 (92370052): endoplasmic reticulum chaperone BiP [K09490; EC 5.6.1.10]
  MKS88_004861 (92372948): DnaJ homolog subfamily A member 2 [K09503]
  MKS88_005423 (92373510): translocation protein SEC63 [K09540]
  MKS88_000453 (92368543): STIP1 homology and U-box containing protein 1 [K09561; EC 2.3.2.27]
  MKS88_001303 (92369391): protein disulfide-isomerase A1 [K09580; EC 5.3.4.1]
  MKS88_002940 (92371028): protein disulfide-isomerase A6 [K09584; EC 5.3.4.1]
  MKS88_001995 (92370083): ubiquitin-conjugating enzyme E2 G1 [K10575; EC 2.3.2.23]
  MKS88_004997 (92373084): E3 ubiquitin-protein ligase synoviolin [K10601; EC 2.3.2.27]
  MKS88_002321 (92370409): UV excision repair protein RAD23 [K10839]
  MKS88_002838 (92370926): ERO1-like protein alpha [K10950; EC 1.8.4.-]
  MKS88_004128 (92372215): protein transport protein SEC61 subunit alpha [K10956]
  MKS88_005660 (92373747): ataxin-3 [K11863; EC 3.4.22.-]
  MKS88_004696 (92372783): translocation protein SEC62 [K12275]
  MKS88_001981 (92370069): dolichyl-diphosphooligosaccharide---protein glycosyltransferase subunit DDOST/WBP1 [K12670]
  MKS88_003777 (92371864): transitional endoplasmic reticulum ATPase [K13525]
  MKS88_003386 (92371473): Derlin-2/3 [K13989]
  MKS88_004410 (92372497): Derlin-2/3 [K13989]
  MKS88_005292 (92373379): HSP20 family protein [K13993]
  MKS88_001122 (92369211): protein transport protein SEC31 [K14005]
  MKS88_001357 (92369445): protein transport protein SEC23 [K14006]
  MKS88_003584 (92371671): protein transport protein SEC24 [K14007]
  MKS88_001643 (92369731): nuclear protein localization protein 4 [K14015]
  MKS88_001951 (92370039): ubiquitin fusion degradation protein 1 [K14016]
  MKS88_003150 (92371237): ubiquitin fusion degradation protein 1 [K14016]
  MKS88_005037 (92373124): ubiquitin fusion degradation protein 1 [K14016]
